L-methionine biosynthesis via salvage pathway in Deinococcus psychrotolerans

Class: Amino-acid biosynthesis. Proteins placed by automatic annotation (unreviewed entries).

Other members. Genes: EHF33_04180 (A0A3G8YA55)
